D-tagatose 6-phosphate degradation in Biomaibacter acetigenes

Class: Carbohydrate metabolism. Proteins placed by automatic annotation (unreviewed entries).

Sub-pathway: D-glyceraldehyde 3-phosphate and glycerone phosphate from D-tagatose 6-phosphate
Step 1 of 2: tagatose-6-phosphate kinase (EC 2.7.1.144). Genes: pfkB (D2962_04550, A0A3G2R3L5)
  D-tagatofuranose 6-phosphate + ATP = D-tagatofuranose 1,6-bisphosphate + ADP + H(+) [RHEA:12420]
